Coenzyme metabolism > tetrahydrofolate metabolism > tetrahydrofolate (THF) interconversions > bifunctional 5,10-methylene-THF dehydrogenase and 5,10-methenyl-THF cyclohydrolase
Glycine max, MapMan bin assignment (MapMan store resource 533)

Identifier: 7.5.7.2
Parent bin: Coenzyme metabolism > tetrahydrofolate metabolism > tetrahydrofolate (THF) interconversions

Genes assigned to this bin (8):
- glyma.03g065800
- LOC100783652 (c-1-tetrahydrofolate synthase, cytoplasmic-like)
- LOC100791604 (bifunctional protein FolD 1, mitochondrial)
- LOC100792682 (bifunctional protein FolD 2)
- LOC100797215 (bifunctional protein FolD-like)
- LOC100814372 (bifunctional protein FolD 1, mitochondrial)
- LOC100817362 (bifunctional protein FolD 1, mitochondrial)
- LOC100819231 (bifunctional protein FolD-like)
